UMP biosynthesis via de novo pathway in Muricaecibacterium torontonense

Class: Pyrimidine metabolism. Proteins placed by automatic annotation (unreviewed entries).

Sub-pathway: (S)-dihydroorotate from bicarbonate
Step 1 of 3: carbamoyl-phosphate synthase (glutamine-hydrolyzing) (EC 6.3.5.5); glutaminase (EC 3.5.1.2). Genes: carA (E5334_04910, A0A4S2F625)
  hydrogencarbonate + L-glutamine + 2 ATP + H2O = carbamoyl phosphate + L-glutamate + 2 ADP + phosphate + 2 H(+) [RHEA:18633]
  L-glutamine + H2O = L-glutamate + NH4(+) [RHEA:15889]
Step 1 of 3: carbamoyl-phosphate synthase (glutamine-hydrolyzing) (EC 6.3.5.5); carbamoyl-phosphate synthase (ammonia) (EC 6.3.4.16). Genes: carB (E5334_04905, A0A4S2F534)
  hydrogencarbonate + L-glutamine + 2 ATP + H2O = carbamoyl phosphate + L-glutamate + 2 ADP + phosphate + 2 H(+) [RHEA:18633]
  hydrogencarbonate + NH4(+) + 2 ATP = carbamoyl phosphate + 2 ADP + phosphate + 2 H(+) [RHEA:18029]
Step 2 of 3: aspartate carbamoyltransferase (EC 2.1.3.2). Genes: pyrB (E5334_06665, A0A4S2EYT0)
  carbamoyl phosphate + L-aspartate = N-carbamoyl-L-aspartate + phosphate + H(+) [RHEA:20013]
Step 3 of 3: dihydroorotase (EC 3.5.2.3). Genes: pyrC (E5334_06660, A0A4S2EZ81)
  (S)-dihydroorotate + H2O = N-carbamoyl-L-aspartate + H(+) [RHEA:24296]

Sub-pathway: UMP from orotate
Step 1 of 2: orotate phosphoribosyltransferase (EC 2.4.2.10). Genes: pyrE (E5334_06640, A0A4S2F3F6)
  orotidine 5'-phosphate + diphosphate = orotate + 5-phospho-alpha-D-ribose 1-diphosphate [RHEA:10380]
Step 2 of 2: orotidine-5'-phosphate decarboxylase (EC 4.1.1.23). Genes: pyrF (E5334_06645, A0A4S2F073)
  orotidine 5'-phosphate + H(+) = UMP + CO2 [RHEA:11596]

Not placed at a step:
Member. Genes: pyrD (E5334_06650, A0A4S2F2D1)
  (S)-dihydroorotate + A = orotate + AH2 [RHEA:18073]
